Streptomycin biosynthesis - Streptomyces fungicidicus
KEGG pathway sfug00521
Organism: Streptomyces fungicidicus (Prokaryotes > Bacteria > Actinomycetota > Streptomyces)
The steps and any description are KEGG's general ones. This genome's genes are matched to them by orthology.
Class: Metabolism > Biosynthesis of other secondary metabolites

Streptomycin is an aminocyclitol-aminoglycoside antibiotic produced by Streptomyces griseus. Streptomycin consists of aminocyclitol (streptidine), 6-deoxyhexose (streptose), and N-methyl-L-glucosamine moieties, which are formed by independent biosynthetic pathways. All of the moieties are derived from D-glucose. The streptidine moiety is synthesized via myo-inositol, which is then oxidized at C-1 and transaminated to give scyllo-inosamine. After phosphorylation, the compound is transamidinated by arginine. The same procedure is repeated at the C-3 position. The streptose moiety is made from D-glucose via a dTDP-glucose pathway. The exact biosynthetic route for the N-methyl-L-glucosamine moiety is unknown, though the biosynthetic gene cluster have been proposed.

## dTDP-L-Rha biosynthesis, Glc-1P => dTDP-L-Rha (module M00793, complete in this genome)
Step 1: D-Glucose 1-phosphate => dTDP-glucose. dTTP + D-Glucose 1-phosphate <=> Diphosphate + dTDP-glucose (R02328, EC 2.7.7.24). Catalysed by glucose-1-phosphate thymidylyltransferase: CNQ36_02625, CNQ36_11825.
Step 2: dTDP-glucose => dTDP-4-oxo-6-deoxy-D-glucose. dTDP-glucose <=> dTDP-4-oxo-6-deoxy-D-glucose + H2O (R06513, EC 4.2.1.46). Catalysed by dTDP-glucose 4,6-dehydratase: CNQ36_32415, rfbB (CNQ36_11820), CNQ36_18210.
Step 3: dTDP-4-oxo-6-deoxy-D-glucose <=> dTDP-4-dehydro-beta-L-rhamnose (R06514, EC 5.1.3.13). Catalysed by dTDP-4-dehydrorhamnose 3,5-epimerase: rfbC (CNQ36_11810), rfbC (CNQ36_29560).
Step 4: dTDP-4-dehydro-beta-L-rhamnose => dTDP-L-rhamnose. dTDP-L-rhamnose + NADP+ <=> dTDP-4-dehydro-beta-L-rhamnose + NADPH + H+ (R02777, EC 1.1.1.133). Catalysed by dTDP-4-dehydrorhamnose reductase: rfbD (CNQ36_11815).

## Further reactions
* D-Glucose 1-phosphate <=> D-Glucose 6-phosphate (R08639, EC 5.4.2.2). Catalysed by phosphoglucomutase: CNQ36_32660.
* D-Glucose 6-phosphate <=> 1D-myo-Inositol 3-phosphate (R07324, EC 5.5.1.4). Catalysed by myo-inositol-1-phosphate synthase: CNQ36_17380, CNQ36_27600.
* 1D-myo-Inositol 3-phosphate => myo-Inositol. 1D-myo-Inositol 3-phosphate + H2O <=> myo-Inositol + Orthophosphate (R01187, EC 3.1.3.25). Catalysed by myo-inositol-1(or 4)-monophosphatase: CNQ36_29240.
* myo-Inositol => 2,4,6/3,5-Pentahydroxycyclohexanone. myo-Inositol + NAD+ <=> 2,4,6/3,5-Pentahydroxycyclohexanone + NADH + H+ (R01183, EC 1.1.1.18). Catalysed by myo-inositol 2-dehydrogenase / D-chiro-inositol 1-dehydrogenase: CNQ36_03770, CNQ36_03775, CNQ36_26745.
* D-Glucose => D-Glucose 6-phosphate. ATP + D-Glucose <=> ADP + D-Glucose 6-phosphate (R00299, EC 2.7.1.2). Catalysed by glucokinase: CNQ36_04225, CNQ36_09480, CNQ36_15625, CNQ36_26770, CNQ36_27075.

## Compounds on the reference map, across all species
D-Glucose; D-Glucose 6-phosphate; D-Glucose 1-phosphate; myo-Inositol; Streptomycin; dTDP-4-dehydro-beta-L-rhamnose; 2,4,6/3,5-Pentahydroxycyclohexanone; dTDP-glucose; Streptidine 6-phosphate; Streptomycin 6-phosphate; 1-Amino-1-deoxy-scyllo-inositol; Dihydrostreptomycin 6-phosphate; 1-Amino-1-deoxy-scyllo-inositol 4-phosphate; 1-Guanidino-1-deoxy-scyllo-inositol 4-phosphate; 1D-1-Guanidino-3-amino-1,3-dideoxy-scyllo-inositol; dTDP-L-rhamnose; dTDP-L-dihydrostreptose; 1D-myo-Inositol 3-phosphate; 1-Guanidino-1-deoxy-scyllo-inositol; 1D-1-Guanidino-1-deoxy-3-dehydro-scyllo-inositol; O-(1->4)-alpha-L-Dihydrostreptosyl-streptidine 6-phosphate; NDP-N-methyl-L-glucosamine; N1-Amidinostreptamine 6-phosphate; dTDP-4-oxo-6-deoxy-D-glucose

## Modules complete in this genome
* dTDP-L-Rha biosynthesis, Glc-1P => dTDP-L-Rha (M00793)

## Related pathways
* Polyketide sugar unit biosynthesis
